Organism: Caballeronia ptereochthonis. Proteins placed by automatic annotation (unreviewed entries).

Sub-pathway: lipid IV(A) from (3R)-3-hydroxytetradecanoyl-[acyl-carrier-protein] and UDP-N-acetyl-alpha-D-glucosamine
Step 1 of 6: acyl-[acyl-carrier-protein]--UDP-N-acetylglucosamine O-acyltransferase (EC 2.3.1.129). Genes: lpxA (AWB83_01473, A0A158A8T3)
  a (3R)-hydroxyacyl-[ACP] + UDP-N-acetyl-alpha-D-glucosamine = a UDP-3-O-[(3R)-3-hydroxyacyl]-N-acetyl-alpha-D-glucosamine + holo-[ACP] [RHEA:67812]
Step 2 of 6: UDP-3-O-acyl-N-acetylglucosamine deacetylase (EC 3.5.1.108). Genes: lpxC (AWB83_06687, A0A158E8B8)
  a UDP-3-O-[(3R)-3-hydroxyacyl]-N-acetyl-alpha-D-glucosamine + H2O = a UDP-3-O-[(3R)-3-hydroxyacyl]-alpha-D-glucosamine + acetate [RHEA:67816]
Step 4 of 6: UDP-2,3-diacylglucosamine diphosphatase (EC 3.6.1.54). Genes: lpxH (AWB83_00161, A0A157Z3U9)
  UDP-2-N,3-O-bis[(3R)-3-hydroxytetradecanoyl]-alpha-D-glucosamine + H2O = 2-N,3-O-bis[(3R)-3-hydroxytetradecanoyl]-alpha-D-glucosaminyl 1-phosphate + UMP + 2 H(+) [RHEA:25213]
Step 6 of 6: tetraacyldisaccharide 4'-kinase (EC 2.7.1.130). Genes: lpxK (AWB83_03176, A0A158BH25)
  a lipid A disaccharide + ATP = a lipid IVA + ADP + H(+) [RHEA:67840]

Pathway: lipid IV(A) biosynthesis (glycolipid biosynthesis) in Caballeronia ptereochthonis.
